# Terpenoid backbone biosynthesis - Rhizobium favelukesii
KEGG pathway rhl00900
Organism: Rhizobium favelukesii (Prokaryotes > Bacteria > Alphaproteobacteria > Rhizobium)
The steps and any description are KEGG's general ones. This genome's genes are matched to them by orthology.
Class: Metabolism > Metabolism of terpenoids and polyketides

[C5 isoprenoid biosynthesis, non-mevalonate pathway (module M00096, partly present)]
Step 1: D-Glyceraldehyde 3-phosphate + Pyruvate <=> 1-Deoxy-D-xylulose 5-phosphate. Pyruvate + D-Glyceraldehyde 3-phosphate <=> 1-Deoxy-D-xylulose 5-phosphate + CO2 (R05636, EC 2.2.1.7). Catalysed by 1-deoxy-D-xylulose-5-phosphate synthase: dxs1 (LPU83_1026).
Step 2: 1-Deoxy-D-xylulose 5-phosphate => 2-C-Methyl-D-erythritol 4-phosphate. 2-C-Methyl-D-erythritol 4-phosphate + NADP+ <=> 1-Deoxy-D-xylulose 5-phosphate + NADPH + H+ (R05688, EC 1.1.1.267). Catalysed by 1-deoxy-D-xylulose-5-phosphate reductoisomerase: dxr (LPU83_3876).
Step 3: 2-C-Methyl-D-erythritol 4-phosphate => 4-(Cytidine 5'-diphospho)-2-C-methyl-D-erythritol. 2-C-Methyl-D-erythritol 4-phosphate + CTP <=> 4-(Cytidine 5'-diphospho)-2-C-methyl-D-erythritol + Diphosphate (R05633, EC 2.7.7.60). Catalysed by 2-C-methyl-D-erythritol 4-phosphate cytidylyltransferase / 2-C-methyl-D-erythritol 2,4-cyclodiphosphate synthase: LPU83_2546.
Step 4: 4-(Cytidine 5'-diphospho)-2-C-methyl-D-erythritol => 2-Phospho-4-(cytidine 5'-diphospho)-2-C-methyl-D-erythritol. 4-(Cytidine 5'-diphospho)-2-C-methyl-D-erythritol + ATP <=> 2-Phospho-4-(cytidine 5'-diphospho)-2-C-methyl-D-erythritol + ADP (R05634, EC 2.7.1.148). Catalysed by 4-diphosphocytidyl-2-C-methyl-D-erythritol kinase: ispE (LPU83_0984).
Step 5: 2-Phospho-4-(cytidine 5'-diphospho)-2-C-methyl-D-erythritol => 2-C-Methyl-D-erythritol 2,4-cyclodiphosphate. 2-Phospho-4-(cytidine 5'-diphospho)-2-C-methyl-D-erythritol <=> 2-C-Methyl-D-erythritol 2,4-cyclodiphosphate + CMP (R05637, EC 4.6.1.12). Catalysed by 2-C-methyl-D-erythritol 4-phosphate cytidylyltransferase / 2-C-methyl-D-erythritol 2,4-cyclodiphosphate synthase: LPU83_2546.
Step 6: 2-C-Methyl-D-erythritol 2,4-cyclodiphosphate => 1-Hydroxy-2-methyl-2-butenyl 4-diphosphate. 2-C-Methyl-D-erythritol 2,4-cyclodiphosphate + 2 Reduced ferredoxin <=> 1-Hydroxy-2-methyl-2-butenyl 4-diphosphate + H2O + 2 Oxidized ferredoxin (R08689, EC 1.17.7.1). Catalysed by (E)-4-hydroxy-3-methylbut-2-enyl-diphosphate synthase: ispG (LPU83_4092). Alternatively: 1-Hydroxy-2-methyl-2-butenyl 4-diphosphate + H2O + Oxidized flavodoxin <=> 2-C-Methyl-D-erythritol 2,4-cyclodiphosphate + Reduced flavodoxin (R10859, EC 1.17.7.3). Catalysed by (E)-4-hydroxy-3-methylbut-2-enyl-diphosphate synthase: ispG.
Step 7: 1-Hydroxy-2-methyl-2-butenyl 4-diphosphate => Isopentenyl diphosphate. 1-Hydroxy-2-methyl-2-butenyl 4-diphosphate + 2 Reduced ferredoxin + 2 H+ <=> Isopentenyl diphosphate + 2 Oxidized ferredoxin + H2O (R05884, EC 1.17.7.4). Catalysed by 4-hydroxy-3-methylbut-2-en-1-yl diphosphate reductase: ispH (LPU83_1059).
Step 8: Isopentenyl diphosphate <=> Dimethylallyl diphosphate. Reaction R01123. No gene is listed for this step.

[C10-C20 isoprenoid biosynthesis, bacteria (module M00364, partly present)]
Step 1: Dimethylallyl diphosphate + Isopentenyl diphosphate => Geranyl diphosphate. Dimethylallyl diphosphate + Isopentenyl diphosphate <=> Diphosphate + Geranyl diphosphate (R01658, EC 2.5.1.1). Catalysed by farnesyl diphosphate synthase: ispA (LPU83_4090).
Step 2: Geranyl diphosphate + Isopentenyl diphosphate => trans,trans-Farnesyl diphosphate. Geranyl diphosphate + Isopentenyl diphosphate <=> Diphosphate + trans,trans-Farnesyl diphosphate (R02003, EC 2.5.1.10). Catalysed by farnesyl diphosphate synthase: ispA.
Step 3: trans,trans-Farnesyl diphosphate + Isopentenyl diphosphate => Geranylgeranyl diphosphate. Reaction R02061. No gene is listed for this step.

[Further reactions]
  Acetyl-CoA <=> Acetoacetyl-CoA. 2 Acetyl-CoA <=> CoA + Acetoacetyl-CoA (R00238, EC 2.3.1.9). Catalysed by acetyl-CoA C-acetyltransferase: fadA (LPU83_0709), phbA (LPU83_4083), LPU83_pLPU83d0283.
  1-Hydroxy-2-methyl-2-butenyl 4-diphosphate => Dimethylallyl diphosphate. Dimethylallyl diphosphate + 2 Oxidized ferredoxin + H2O <=> 1-Hydroxy-2-methyl-2-butenyl 4-diphosphate + 2 Reduced ferredoxin + 2 H+ (R08210, EC 1.17.7.4). Catalysed by 4-hydroxy-3-methylbut-2-en-1-yl diphosphate reductase: ispH.
  trans,trans-Farnesyl diphosphate => di-trans,poly-cis-Undecaprenyl diphosphate. trans,trans-Farnesyl diphosphate + 8 Isopentenyl diphosphate <=> di-trans,poly-cis-Undecaprenyl diphosphate + 8 Diphosphate (R06447, EC 2.5.1.31). Catalysed by undecaprenyl diphosphate synthase: uppS (LPU83_2577).
  trans,trans-Farnesyl diphosphate => all-trans-Octaprenyl diphosphate. trans,trans-Farnesyl diphosphate + 5 Isopentenyl diphosphate <=> all-trans-Octaprenyl diphosphate + 5 Diphosphate (R09248, EC 2.5.1.90). Catalysed by octaprenyl-diphosphate synthase: ispB (LPU83_0986).
